Organism: Lotus japonicus
Source: MapMan bin assignment (MapMan store resource 543)

Alpha-class (25):
lotjagi6g1v0042100, lotjagi1g1v0505000, lotjagi5g1v0236000, lotjagi1g1v0510600, lotjagi4g1v0250200, lotjagi1g1v0510700, lotjagi1g1v0089200, lotjagi6g1v0052100, lotjagi3g1v0225600, lotjagi1g1v0106800, lotjagi2g1v0373800, lotjagi2g1v0260200, lotjagi1g1v0307600, lotjagi1g1v0685400, lotjagi1g1v0099800, lotjagi1g1v0510300, lotjagi1g1v0510200, lotjagi1g1v0580000, lotjagi2g1v0302000, lotjagi1g1v0220500, lotjagi2g1v0429600, lotjagi3g1v0049100, lotjagi1g1v0575800, lotjagi5g1v0003400, lotjagi4g1v0217400

Alpha-like-class (1):
lotjagi3g1v0533600

Beta-class (2):
lotjagi3g1v0455500, lotjagi3g1v0443500

Beta-like-class (6):
lotjagi4g1v0196300 lotjagi4g1v0196100 lotjagi2g1v0419100 lotjagi4g1v0245800 lotjagi4g1v0195900 lotjagi4g1v0191100

MapMan bin: Cell wall organisation > cell wall proteins > expansin activities
Identifier: 21.4.2
Parent bin: Cell wall organisation > cell wall proteins
Child terms with annotated genes: Cell wall organisation > cell wall proteins > expansin activities > alpha-class expansin (25); Cell wall organisation > cell wall proteins > expansin activities > alpha-like-class expansin (1); Cell wall organisation > cell wall proteins > expansin activities > beta-class expansin (2); Cell wall organisation > cell wall proteins > expansin activities > beta-like-class expansin (6)
